Pathway: Bacterial secretion system - Sphingomonas radiodurans
KEGG pathway srad03070
Organism: Sphingomonas radiodurans (Prokaryotes > Bacteria > Alphaproteobacteria > Sphingomonas)
The steps and any description are KEGG's general ones. This genome's genes are matched to them by orthology.
Class: Environmental Information Processing > Membrane transport

Gram-negative bacteria secrete a wide range of proteins whose functions include biogenesis of organelles, such as pilli and flagella, nutrient acquisition, virulence, and efflux of drugs and other toxins. Six distinct secretion systems have been shown to mediate protein export through the inner and outer membranes of Gram-negative bacteria. These pathways are highly conserved throughout the Gram-negative bacterial species. In Gram-positive bacteria, secreted proteins are commonly translocated across the single membrane by the Sec pathway or the two-arginine (Tat) pathway.

## Genes
* gspD (LLW23_16015): type II secretion system secretin GspD [K02453]
* gspF (LLW23_16025): type II secretion system inner membrane protein GspF [K02455]
* gspG (LLW23_16030): type II secretion system major pseudopilin GspG [K02456]
* gspI (LLW23_16040): type II secretion system minor pseudopilin GspI [K02458]
* LLW23_16020: ATPase, T2SS/T4P/T4SS family [K02454; EC 7.4.2.8]
* secD (LLW23_11785): protein translocase subunit SecD [K03072]
* secF (LLW23_11780): protein translocase subunit SecF [K03074]
* secE (LLW23_05925): preprotein translocase subunit SecE [K03073]
* secG (LLW23_16750): preprotein translocase subunit SecG [K03075]
* secY (LLW23_03070): preprotein translocase subunit SecY [K03076]
* yajC (LLW23_11790): preprotein translocase subunit YajC [K03210]
* yidC (LLW23_14335): membrane protein insertase YidC [K03217]
* secA (LLW23_00280): preprotein translocase subunit SecA [K03070; EC 7.4.2.8]
* ftsY (LLW23_00930): signal recognition particle-docking protein FtsY [K03110]
* secB (LLW23_14295): protein-export chaperone SecB [K03071]
* ffh (LLW23_14370): signal recognition particle protein [K03106; EC 3.6.5.4]
* LLW23_02310: twin-arginine translocase TatA/TatE family subunit [K03116]
* tatC (LLW23_02300): twin-arginine translocase subunit TatC [K03118]
* tssH (LLW23_00795): type VI secretion system ATPase TssH [K11907]
